Solute transport > porins > outer membrane porin (OEP24)
Avicennia marina, MapMan bin assignment (PLAZA 5.0)

Identifier: 24.4.4
Parent bin: Solute transport > porins

Genes assigned to this bin (1):
- MSTRG.25160
